Biosynthesis of various antibiotics - Xenorhabdus sp. TH1
KEGG pathway xet00998
Organism: Xenorhabdus sp. TH1 (Prokaryotes > Bacteria > Enterobacteria > Xenorhabdus)
Derived from the reference map by orthology, which does not show that the pathway is active here.
Only part of this genome's gene assignments is listed here.
Class: Metabolism > Biosynthesis of other secondary metabolites

[Reactions]
- Anthraniloyl-CoA => 2-Methylquinolin-4-ol. Anthraniloyl-CoA + 2 Malonyl-CoA <=> 2-Methylquinolin-4-ol + 3 CO2 + 3 CoA (R12049, EC 2.3.1.-). Catalysed by acyl carrier protein: acpP (WDV74_06050).
